MapMan bin: Protein modification > phosphorylation > protein serine/threonine phosphatase superfamily > PPP Fe-Zn-dependent phosphatase families > PP4-class phosphatase complex > regulatory component PP4R3
Species: Zea mays
Database: MapMan bin assignment (MapMan store resource 537)
Identifier: 18.4.25.1.3.3
Parent bin: Protein modification > phosphorylation > protein serine/threonine phosphatase superfamily > PPP Fe-Zn-dependent phosphatase families > PP4-class phosphatase complex

Genes assigned to this bin (5):
- LOC100502168 (uncharacterized LOC100502168)
- LOC103630057 (serine/threonine-protein phosphatase 4 regulatory subunit 3)
- LOC103650148 (serine/threonine-protein phosphatase 4 regulatory subunit 3B)
- Zm00001d009221
- Zm00001d037579
